AGORA2 Lactobacillus algidus DSM 15638: Transport, extracellular
Organism: Lactobacillus algidus DSM 15638
119 reactions and 68 genes.
Reactions are grouped by the subsystem they have in other AGORA2 strains.

1. 4-Hydroxybenzoate transport via proton symport
   4-hydroxybenzoate [extracellular] + H+ [extracellular] <=> 4-hydroxybenzoate [cytoplasm] + H+ [cytoplasm]

2. Acetaldehyde Reversible Transport
   Acetaldehyde [extracellular] <=> Acetaldehyde [cytoplasm]

3. N-Acetyl-D-glucosamine transport via PEP:Pyr PTS, EC 2.7.1.69
   N-acetyl-D-glucosamine [extracellular] + Phosphoenolpyruvate [cytoplasm] => N-acetyl-D-glucosamine 6-phosphate(2-) [cytoplasm] + Pyruvate [cytoplasm]
   Genes: unknown gene and FC66_RS01825 and FC66_RS03665 and FC66_RS03665

4. acetate transporter
   Acetate [extracellular] <=> Acetate [cytoplasm]

5. L-alanyl-L-aspartate transport via ABC system
   L-alanyl-L-aspartate [extracellular] + ATP [cytoplasm] + H2O [cytoplasm] => ADP [cytoplasm] + L-alanyl-L-aspartate [cytoplasm] + H+ [cytoplasm] + phosphate [cytoplasm]
   Genes: FC66_RS05035 or FC66_RS05025 or FC66_RS05030 or FC66_RS03320 or FC66_RS05015

6. L-alanyl-L-glutamine transport via ABC system
   L-alanyl-L-glutamine [extracellular] + ATP [cytoplasm] + H2O [cytoplasm] => ADP [cytoplasm] + L-alanyl-L-glutamine [cytoplasm] + H+ [cytoplasm] + phosphate [cytoplasm]
   Genes: FC66_RS05035 or FC66_RS05025 or FC66_RS05030 or FC66_RS05015 or FC66_RS03320

7. L-alanyl-L-glutamate transport via ABC system
   L-alanyl-L-glutamate [extracellular] + ATP [cytoplasm] + H2O [cytoplasm] => ADP [cytoplasm] + L-alanyl-L-glutamate [cytoplasm] + H+ [cytoplasm] + phosphate [cytoplasm]
   Genes: FC66_RS05035 or FC66_RS05025 or FC66_RS05030 or FC66_RS05015 or FC66_RS03320

8. L-alanylglycine transport via ABC system
   L-alanylglycine [extracellular] + ATP [cytoplasm] + H2O [cytoplasm] => ADP [cytoplasm] + L-alanylglycine [cytoplasm] + H+ [cytoplasm] + phosphate [cytoplasm]
   Genes: FC66_RS05035 or FC66_RS05025 or FC66_RS05030 or FC66_RS05015 or FC66_RS03320

9. L-alanyl-L-histidine transport via ABC system
   L-alanyl-L-histidine [extracellular] + ATP [cytoplasm] + H2O [cytoplasm] => ADP [cytoplasm] + L-alanyl-L-histidine [cytoplasm] + H+ [cytoplasm] + phosphate [cytoplasm]
   Genes: FC66_RS05035 or FC66_RS05025 or FC66_RS05030 or FC66_RS05015 or FC66_RS03320

10. L-alanyl-L-leucine transport via ABC system
   L-alanyl-L-leucine [extracellular] + ATP [cytoplasm] + H2O [cytoplasm] => ADP [cytoplasm] + L-alanyl-L-leucine [cytoplasm] + H+ [cytoplasm] + phosphate [cytoplasm]
   Genes: FC66_RS05035 or FC66_RS05025 or FC66_RS05030 or FC66_RS03320 or FC66_RS05015

11. L-alanyl-L-threonine transport via ABC system
   L-alanyl-L-threonine [extracellular] + ATP [cytoplasm] + H2O [cytoplasm] => ADP [cytoplasm] + L-alanyl-L-threonine [cytoplasm] + H+ [cytoplasm] + phosphate [cytoplasm]
   Genes: FC66_RS05035 or FC66_RS05025 or FC66_RS05030 or FC66_RS03320 or FC66_RS05015

12. arbutin transport via PEP:Pyr PTS
   Arbutin [extracellular] + Phosphoenolpyruvate [cytoplasm] => Arbutin 6-phosphate [cytoplasm] + Pyruvate [cytoplasm]
   Genes: (FC66_RS05630 or FC66_RS03900) and (FC66_RS05630 or FC66_RS03900) and unknown gene and (FC66_RS05630 or FC66_RS03900) and FC66_RS01825

13. L-arabinose transport via ABC system, EC 3.6.3.17
   L-arabinose [extracellular] + ATP [cytoplasm] + H2O [cytoplasm] => ADP [cytoplasm] + L-arabinose [cytoplasm] + H+ [cytoplasm] + phosphate [cytoplasm]

14. L-arabinose transport via proton symport
   L-arabinose [extracellular] + H+ [extracellular] <=> L-arabinose [cytoplasm] + H+ [cytoplasm]
   Genes: FC66_RS03840

15. L arginine transport in via proton symport
   L-arginine [extracellular] + H+ [extracellular] => L-arginine [cytoplasm] + H+ [cytoplasm]

16. Y+Lat2 Utilized Transport
   L-arginine [extracellular] + Ornithine [cytoplasm] <=> L-arginine [cytoplasm] + Ornithine [extracellular]
   Genes: FC66_RS04065

17. L-asparagine reversible transport via proton symport
   L-asparagine [extracellular] + H+ [extracellular] <=> L-asparagine [cytoplasm] + H+ [cytoplasm]

18. Biotin transport via ABC system
   ATP [cytoplasm] + Biotin [extracellular] + H2O [cytoplasm] => ADP [cytoplasm] + Biotin [cytoplasm] + H+ [cytoplasm] + phosphate [cytoplasm]
   Genes: FC66_RS03335

19. Calcium transport via proton antiport, irreversible
   calcium(2+) [extracellular] + H+ [cytoplasm] => calcium(2+) [cytoplasm] + H+ [extracellular]

20. cadmium transport out via ABC system, EC 3.6.3.3, 3.6.3.46
   ATP [cytoplasm] + Cadmium [cytoplasm] + H2O [cytoplasm] => ADP [cytoplasm] + Cadmium [extracellular] + H+ [cytoplasm] + phosphate [cytoplasm]
   Genes: FC66_RS05585 or FC66_RS03360

21. cellobiose transport via PEPPyr PTS
   cellobiose [extracellular] + Phosphoenolpyruvate [cytoplasm] => 6-Phospho-beta-D-glucosyl-(1,4)-D-glucose [cytoplasm] + Pyruvate [cytoplasm]
   Genes: (FC66_RS03640 and (FC66_RS03790 or FC66_RS03635 or FC66_RS07310 or FC66_RS05190 or FC66_RS02155)) or FC66_RS03645

22. L-cysteinylglycine transport via ABC system
   ATP [cytoplasm] + L-cysteinylglycine [extracellular] + H2O [cytoplasm] => ADP [cytoplasm] + L-cysteinylglycine [cytoplasm] + H+ [cytoplasm] + phosphate [cytoplasm]
   Genes: FC66_RS05035 or FC66_RS05025 or FC66_RS05030 or FC66_RS05015 or FC66_RS03320

23. choline transport via ABC system
   ATP [cytoplasm] + Choline [extracellular] + H2O [cytoplasm] => ADP [cytoplasm] + Choline [cytoplasm] + H+ [cytoplasm] + phosphate [cytoplasm]
   Genes: FC66_RS00650 and FC66_RS00660 and FC66_RS00655 and FC66_RS00665

24. choline transport via proton symport, reversible
   Choline [extracellular] + H+ [extracellular] <=> Choline [cytoplasm] + H+ [cytoplasm]
   Genes: FC66_RS06570

25. Choline ABC transport
   ATP [cytoplasm] + Choline sulfate [extracellular] + H2O [cytoplasm] => ADP [cytoplasm] + Choline sulfate [cytoplasm] + H+ [cytoplasm] + phosphate [cytoplasm]
   Genes: FC66_RS00665 and FC66_RS00655 and FC66_RS00660 and FC66_RS00650

26. CO2 Transporter via Diffusion
   CO2 [extracellular] <=> CO2 [cytoplasm]

27. cobalt transport in/out via permease (no H+)
   Co2+ [cytoplasm] <=> Co2+ [extracellular]
   Genes: FC66_RS02845

28. L-carnitine transport via ABC system
   ATP [cytoplasm] + L-Carnitine [extracellular] + H2O [cytoplasm] => ADP [cytoplasm] + L-Carnitine [cytoplasm] + H+ [cytoplasm] + phosphate [cytoplasm]
   Genes: FC66_RS00655 and FC66_RS00665 and FC66_RS00650 and FC66_RS00660

29. D-Alanine Transport via Proton Symport
   D-alanine [extracellular] + H+ [extracellular] <=> D-alanine [cytoplasm] + H+ [cytoplasm]
   Genes: FC66_RS07430 or (FC66_RS07430 and unknown gene)

30. M-diaminopimelic acid ABC transport
   meso-2,6-Diaminoheptanedioate [extracellular] + ATP [cytoplasm] + H2O [cytoplasm] => meso-2,6-Diaminoheptanedioate [cytoplasm] + ADP [cytoplasm] + H+ [cytoplasm] + phosphate [cytoplasm]

31. Deoxyribose transport via ABC system
   ATP [cytoplasm] + 2-deoxy-D-ribose [extracellular] + H2O [cytoplasm] => ADP [cytoplasm] + 2-deoxy-D-ribose [cytoplasm] + H+ [cytoplasm] + phosphate [cytoplasm]
   Genes: unknown genes and FC66_RS07040 and unknown gene

32. d_Serine transport via proton symport
   H+ [extracellular] + D-serine [extracellular] <=> H+ [cytoplasm] + D-serine [cytoplasm]
   Genes: FC66_RS07430

33. D-Lactate Transport via Proton Symport
   H+ [extracellular] + D-lactate [extracellular] <=> H+ [cytoplasm] + D-lactate [cytoplasm]

34. ethanol reversible transport via proton symport
   Ethanol [extracellular] + H+ [extracellular] <=> Ethanol [cytoplasm] + H+ [cytoplasm]

35. iron (II) transport via ABC system
   ATP [cytoplasm] + Fe2+ [extracellular] + H2O [cytoplasm] => ADP [cytoplasm] + Fe2+ [cytoplasm] + H+ [cytoplasm] + phosphate [cytoplasm]

36. iron (III) transport via ABC system, EC 3.6.3.30
   ATP [cytoplasm] + Fe3+ [extracellular] + H2O [cytoplasm] => ADP [cytoplasm] + Fe3+ [cytoplasm] + H+ [cytoplasm] + phosphate [cytoplasm]

37. Folate Transport via Proton Symport
   Folate [extracellular] + H+ [extracellular] <=> Folate [cytoplasm] + H+ [cytoplasm]

38. formate transport via diffusion
   Formate [extracellular] <=> Formate [cytoplasm]

39. D-fructose transport via PEP:Pyr PTS
   D-Fructose [extracellular] + Phosphoenolpyruvate [cytoplasm] => D-Fructose 1-phosphate [cytoplasm] + Pyruvate [cytoplasm]
   Genes: FC66_RS03170 and FC66_RS01825 and unknown gene and FC66_RS03170 and FC66_RS03170

40. Galactitol transport via PEP:Pyr PTS
   galactitol [extracellular] + Phosphoenolpyruvate [cytoplasm] => Galactitol 1-phosphate [cytoplasm] + Pyruvate [cytoplasm]
   Genes: unknown genes and FC66_RS01825 and unknown gene

41. D-Galactose Transport via Proton Symport
   D-Galactose [extracellular] + 2 H+ [extracellular] <=> D-Galactose [cytoplasm] + 2 H+ [cytoplasm]
   Genes: FC66_RS03840

42. D-glucosamine transport via PEP:Pyr PTS
   D-Glucosamine [extracellular] + Phosphoenolpyruvate [cytoplasm] => D-Glucosamine 6-phosphate [cytoplasm] + Pyruvate [cytoplasm]
   Genes: FC66_RS01825 and unknown gene

43. D-gluconate transport via proton symport, reversible
   D-gluconate [extracellular] + H+ [extracellular] <=> D-gluconate [cytoplasm] + H+ [cytoplasm]
   Genes: FC66_RS01520

44. D-glucose transport via PEP:Pyr PTS
   D-glucose [extracellular] + Phosphoenolpyruvate [cytoplasm] => D-Glucose 6-phosphate [cytoplasm] + Pyruvate [cytoplasm]
   Genes: unknown genes and FC66_RS01825 and unknown genes

45. L-glutamine transport via ABC system, EC 3.6.3.21
   ATP [cytoplasm] + L-glutamine [extracellular] + H2O [cytoplasm] => ADP [cytoplasm] + L-glutamine [cytoplasm] + H+ [cytoplasm] + phosphate [cytoplasm]
   Genes: unknown gene and (FC66_RS02145 or FC66_RS03250) and FC66_RS02145

46. L-glutamate transport via proton symport, reversible
   L-glutamate [extracellular] + H+ [extracellular] <=> L-glutamate [cytoplasm] + H+ [cytoplasm]
   Genes: FC66_RS02275

47. Glycyl-L-asparagine transport via ABC system
   ATP [cytoplasm] + Glycyl-L-asparagine [extracellular] + H2O [cytoplasm] => ADP [cytoplasm] + Glycyl-L-asparagine [cytoplasm] + H+ [cytoplasm] + phosphate [cytoplasm]
   Genes: FC66_RS05035 or FC66_RS05025 or FC66_RS05030 or FC66_RS03320 or FC66_RS05015

48. Glycyl-L-aspartate transport via ABC system
   ATP [cytoplasm] + Glycyl-L-aspartate [extracellular] + H2O [cytoplasm] => ADP [cytoplasm] + Glycyl-L-aspartate [cytoplasm] + H+ [cytoplasm] + phosphate [cytoplasm]
   Genes: FC66_RS05035 or FC66_RS05025 or FC66_RS05030 or FC66_RS05015 or FC66_RS03320

49. Glycine betaine transport via ABC system
   ATP [cytoplasm] + glycine betaine [extracellular] + H2O [cytoplasm] => ADP [cytoplasm] + glycine betaine [cytoplasm] + H+ [cytoplasm] + phosphate [cytoplasm]
   Genes: FC66_RS03950 or FC66_RS03955

50. Glycine betaine transport via proton symport, reversible
   glycine betaine [extracellular] + H+ [extracellular] <=> glycine betaine [cytoplasm] + H+ [cytoplasm]
   Genes: FC66_RS06570

51. Gly-Cys ABC transporter
   ATP [cytoplasm] + Gly-Cys [extracellular] + H2O [cytoplasm] => ADP [cytoplasm] + Gly-Cys [cytoplasm] + H+ [cytoplasm] + phosphate [cytoplasm]
   Genes: FC66_RS05035 or FC66_RS05025 or FC66_RS05030 or FC66_RS05015 or FC66_RS03320

52. Glycerol Transport via Channel
   Glycerol [cytoplasm] <=> Glycerol [extracellular]
   Genes: FC66_RS03765 or FC66_RS03475 or FC66_RS06540

53. Glycyl-L-glutamine transport via ABC system
   ATP [cytoplasm] + Glycyl-L-glutamine [extracellular] + H2O [cytoplasm] => ADP [cytoplasm] + Glycyl-L-glutamine [cytoplasm] + H+ [cytoplasm] + phosphate [cytoplasm]
   Genes: FC66_RS05035 or FC66_RS05025 or FC66_RS05030 or FC66_RS05015 or FC66_RS03320

54. Glycyl-L-glutamate transport via ABC system
   ATP [cytoplasm] + Glycyl-L-glutamate [extracellular] + H2O [cytoplasm] => ADP [cytoplasm] + Glycyl-L-glutamate [cytoplasm] + H+ [cytoplasm] + phosphate [cytoplasm]
   Genes: FC66_RS05035 or FC66_RS05025 or FC66_RS05030 or FC66_RS03320 or FC66_RS05015

55. Transport of Glycylleucine by the Apical Pept1 Amino Acid Transporters
   Glycylleucine [extracellular] + H+ [extracellular] => Glycylleucine [cytoplasm] + H+ [cytoplasm]
   Genes: FC66_RS05035 or FC66_RS05025 or FC66_RS05030 or FC66_RS03320 or FC66_RS05015

56. Glycyl-L-methionine transport via ABC system
   ATP [cytoplasm] + Glycyl-L-methionine [extracellular] + H2O [cytoplasm] => ADP [cytoplasm] + Glycyl-L-methionine [cytoplasm] + H+ [cytoplasm] + phosphate [cytoplasm]
   Genes: FC66_RS05035 or FC66_RS05025 or FC66_RS05030 or FC66_RS05015 or FC66_RS03320

57. Glycyl-L-phenylalanine transport via ABC system
   ATP [cytoplasm] + Glycylphenylalanine [extracellular] + H2O [cytoplasm] => ADP [cytoplasm] + Glycylphenylalanine [cytoplasm] + H+ [cytoplasm] + phosphate [cytoplasm]
   Genes: FC66_RS05035 or FC66_RS05025 or FC66_RS05030 or FC66_RS05015 or FC66_RS03320

58. Glycyl-L-proline transport via ABC system
   ATP [cytoplasm] + Glycylproline [extracellular] + H2O [cytoplasm] => ADP [cytoplasm] + Glycylproline [cytoplasm] + H+ [cytoplasm] + phosphate [cytoplasm]
   Genes: FC66_RS05035 or FC66_RS05025 or FC66_RS05030 or FC66_RS03320 or FC66_RS05015

59. Glycyl-L-tyrosine transport via ABC system
   ATP [cytoplasm] + Glycyl-L-tyrosine [extracellular] + H2O [cytoplasm] => ADP [cytoplasm] + Glycyl-L-tyrosine [cytoplasm] + H+ [cytoplasm] + phosphate [cytoplasm]
   Genes: FC66_RS05035 or FC66_RS05025 or FC66_RS05030 or FC66_RS05015 or FC66_RS03320

60. Glycine Reversible Transport via Proton Symport
   Glycine [extracellular] + H+ [extracellular] <=> Glycine [cytoplasm] + H+ [cytoplasm]
   Genes: FC66_RS06570 or FC66_RS07430

61. H2O Transport via Diffusion
   H2O [extracellular] <=> H2O [cytoplasm]

62. Heme transport via ABC system, EC 3.6.3.41
   ATP [cytoplasm] + H2O [cytoplasm] + Protoheme [extracellular] => ADP [cytoplasm] + H+ [cytoplasm] + Protoheme [cytoplasm] + phosphate [cytoplasm]

63. Mercury (Hg+2) ABC transporter
   ATP [cytoplasm] + H2O [cytoplasm] + Hg2+ [cytoplasm] => ADP [cytoplasm] + H+ [cytoplasm] + Hg2+ [extracellular] + phosphate [cytoplasm]
   Genes: FC66_RS03360 or FC66_RS05585

64. L-histidine reversible transport via proton symport
   H+ [extracellular] + L-histidine [extracellular] <=> H+ [cytoplasm] + L-histidine [cytoplasm]

65. Hypoxanthine Transport
   Hypoxanthine [extracellular] <=> Hypoxanthine [cytoplasm]
   Genes: FC66_RS02700 or FC66_RS03735

66. L-isoleucine reversible transport via proton symport
   H+ [extracellular] + L-isoleucine [extracellular] <=> H+ [cytoplasm] + L-isoleucine [cytoplasm]
   Genes: FC66_RS04860

67. L-leucine reversible transport via proton symport
   H+ [extracellular] + L-leucine [extracellular] <=> H+ [cytoplasm] + L-leucine [cytoplasm]
   Genes: FC66_RS04860

68. L-lysine reversible transport via proton symport
   H+ [extracellular] + L-lysine [extracellular] <=> H+ [cytoplasm] + L-lysine [cytoplasm]
   Genes: FC66_RS07610

69. L-Lactate Reversible Transport via Proton Symport
   H+ [extracellular] + L-lactate [extracellular] <=> H+ [cytoplasm] + L-lactate [cytoplasm]

70. maltose transport via PEP:Pyr PTS
   Maltose [extracellular] + Phosphoenolpyruvate [cytoplasm] => Maltose 6-phosphate [cytoplasm] + Pyruvate [cytoplasm]
   Genes: unknown gene and FC66_RS01825 and unknown genes

71. D-mannose transport via PEP:Pyr PTS
   D-Mannose [extracellular] + Phosphoenolpyruvate [cytoplasm] => D-Mannose 6-phosphate [cytoplasm] + Pyruvate [cytoplasm]
   Genes: FC66_RS06100 or (FC66_RS01825 and FC66_RS06090 and FC66_RS06090 and unknown gene and FC66_RS06095)

72. L-methionyl-L-alanine transport via ABC system
   ATP [cytoplasm] + H2O [cytoplasm] + L-methionyl-L-alanine [extracellular] => ADP [cytoplasm] + H+ [cytoplasm] + L-methionyl-L-alanine [cytoplasm] + phosphate [cytoplasm]
   Genes: FC66_RS05035 or FC66_RS05025 or FC66_RS05030 or FC66_RS05015 or FC66_RS03320

73. D-methionine transport via ABC system
   ATP [cytoplasm] + H2O [cytoplasm] + D-Methionine [extracellular] => ADP [cytoplasm] + H+ [cytoplasm] + D-Methionine [cytoplasm] + phosphate [cytoplasm]
   Genes: unknown gene and FC66_RS02600 and FC66_RS02605

74. L-methionine S-oxide transport via ABC system
   ATP [cytoplasm] + H2O [cytoplasm] + L-Methionine Sulfoxide [extracellular] => ADP [cytoplasm] + H+ [cytoplasm] + L-Methionine Sulfoxide [cytoplasm] + phosphate [cytoplasm]
   Genes: FC66_RS02605 and FC66_RS02600 and unknown gene

75. L-methionine R-oxide transport via ABC system
   ATP [cytoplasm] + H2O [cytoplasm] + L-methionine-R-sulfoxide [extracellular] => ADP [cytoplasm] + H+ [cytoplasm] + L-methionine-R-sulfoxide [cytoplasm] + phosphate [cytoplasm]
   Genes: FC66_RS02600 and unknown gene and FC66_RS02605

76. L-methionine transport via ABC system
   ATP [cytoplasm] + H2O [cytoplasm] + L-methionine [extracellular] => ADP [cytoplasm] + H+ [cytoplasm] + L-methionine [cytoplasm] + phosphate [cytoplasm]
   Genes: FC66_RS02605 and unknown gene and FC66_RS02600

77. Menaquinone secretion (menaquinone 7)
   Menaquinone 7 [extracellular] => Menaquinone 7 [cytoplasm]

78. mannitol transport via PEP:Pyr PTS
   D-Mannitol [extracellular] + Phosphoenolpyruvate [cytoplasm] => D-Mannitol 1-phosphate [cytoplasm] + Pyruvate [cytoplasm]
   Genes: FC66_RS01825 and unknown genes

79. manganese transport in via proton symport
   H+ [extracellular] + Mn2+ [extracellular] => H+ [cytoplasm] + Mn2+ [cytoplasm]
   Genes: FC66_RS03545

80. Nicotinic acid transport by proton symport reversible
   H+ [cytoplasm] + Nicotinate [cytoplasm] <=> H+ [extracellular] + Nicotinate [extracellular]

81. Sodium Proton Antiporter (H:Na Is 1:1)
   H+ [extracellular] + Sodium [cytoplasm] <=> H+ [cytoplasm] + Sodium [extracellular]
   Genes: FC66_RS03295 or FC66_RS02200 or FC66_RS01525 or ((FC66_RS02200 or FC66_RS03295 or FC66_RS01525) and unknown gene)

82. Transport of Ammonium ion, EC 3.2.1.18
   Ammonium [extracellular] <=> Ammonium [cytoplasm]

83. O2 transport in via diffusion
   O2 [extracellular] => O2 [cytoplasm]

84. Octadecanoate transport via proton symport
   H+ [extracellular] + octadecanoate (n-C18:0) [extracellular] => H+ [cytoplasm] + octadecanoate (n-C18:0) [cytoplasm]

85. Lead (Pb+2) ABC transporter
   ATP [cytoplasm] + H2O [cytoplasm] + Lead [cytoplasm] => ADP [cytoplasm] + H+ [cytoplasm] + Lead [extracellular] + phosphate [cytoplasm]
   Genes: FC66_RS05585 or FC66_RS03360

86. L-phenylalanine reversible transport via proton symport
   H+ [extracellular] + L-phenylalanine [extracellular] <=> H+ [cytoplasm] + L-phenylalanine [cytoplasm]

87. phosphate transport via ABC system, EC 3.6.3.27
   ATP [cytoplasm] + H2O [cytoplasm] + phosphate [extracellular] => ADP [cytoplasm] + H+ [cytoplasm] + 2 phosphate [cytoplasm]
   Genes: FC66_RS01875 and (FC66_RS01865 or FC66_RS03605) and (FC66_RS01880 or FC66_RS01885) and FC66_RS01870

88. Pantothenate transport via ECF transporter
   ATP [cytoplasm] + H2O [cytoplasm] + (R)-Pantothenate [extracellular] => ADP [cytoplasm] + H+ [cytoplasm] + phosphate [cytoplasm] + (R)-Pantothenate [cytoplasm]

89. L-proline transport via ABC system
   ATP [cytoplasm] + H2O [cytoplasm] + L-proline [extracellular] => ADP [cytoplasm] + H+ [cytoplasm] + phosphate [cytoplasm] + L-proline [cytoplasm]
   Genes: FC66_RS03950 or FC66_RS03955

90. putrescine transport in via proton symport
   H+ [extracellular] + Putrescine [extracellular] => H+ [cytoplasm] + Putrescine [cytoplasm]

91. riboflavin transport in via proton symport reversible
   H+ [extracellular] + Riboflavin [extracellular] <=> H+ [cytoplasm] + Riboflavin [cytoplasm]
   Genes: FC66_RS01310

92. salicin transport via PEP:Pyr PTS
   Phosphoenolpyruvate [cytoplasm] + Salicin [extracellular] => Pyruvate [cytoplasm] + Salicin 6-phosphate [cytoplasm]
   Genes: unknown gene and (FC66_RS03900 or FC66_RS05630) and FC66_RS01825 and (FC66_RS03900 or FC66_RS05630) and (FC66_RS03900 or FC66_RS05630)

93. D sorbitol transport via PEPPyr PTS
   Phosphoenolpyruvate [cytoplasm] + D-glucitol [extracellular] => Pyruvate [cytoplasm] + D-Sorbitol 6-phosphate [cytoplasm]
   Genes: unknown genes and FC66_RS01825 and unknown gene

94. L-serine reversible transport via proton symport
   H+ [extracellular] + L-serine [extracellular] <=> H+ [cytoplasm] + L-serine [cytoplasm]
   Genes: FC66_RS07430

95. Siroheme transport via ABC system
   ATP [cytoplasm] + H2O [cytoplasm] + Siroheme [extracellular] => ADP [cytoplasm] + H+ [cytoplasm] + phosphate [cytoplasm] + Siroheme [cytoplasm]

96. sulfate transport in via proton symport
   H+ [extracellular] + sulfate [extracellular] <=> H+ [cytoplasm] + sulfate [cytoplasm]
   Genes: FC66_RS03535

97. spermidine transport via ABC system, EC 3.6.3.31
   ATP [cytoplasm] + H2O [cytoplasm] + Spermidine [extracellular] => ADP [cytoplasm] + H+ [cytoplasm] + phosphate [cytoplasm] + Spermidine [cytoplasm]

98. succinate transport via proton symport
   H+ [extracellular] + Succinate [extracellular] <=> H+ [cytoplasm] + Succinate [cytoplasm]

99. sucrose transport via PEP:Pyr PTS, EC 2.7.1.69
   Phosphoenolpyruvate [cytoplasm] + Sucrose [extracellular] => Pyruvate [cytoplasm] + Sucrose 6-phosphate [cytoplasm]
   Genes: unknown genes and FC66_RS01825 and unknown gene

100. Thiamine Transport in via Proton Antiport
   H+ [cytoplasm] + Thiamin [extracellular] <=> H+ [extracellular] + Thiamin [cytoplasm]

101. L-threonine reversible transport via proton symport
   H+ [extracellular] + L-threonine [extracellular] <=> H+ [cytoplasm] + L-threonine [cytoplasm]

102. trehalose transport via PEP:Pyr PTS, EC 2.7.1.69
   Phosphoenolpyruvate [cytoplasm] + Trehalose [extracellular] => Pyruvate [cytoplasm] + alpha,alpha-Trehalose 6-phosphate [cytoplasm]
   Genes: FC66_RS01825 and unknown genes

103. L-tryptophan reversible transport via proton symport
   H+ [extracellular] + L-tryptophan [extracellular] <=> H+ [cytoplasm] + L-tryptophan [cytoplasm]

104. L-tyrosine reversible transport via proton symport
   H+ [extracellular] + L-tyrosine [extracellular] <=> H+ [cytoplasm] + L-tyrosine [cytoplasm]

105. uracil transport in via proton symport
   H+ [extracellular] + uracil [extracellular] => H+ [cytoplasm] + uracil [cytoplasm]
   Genes: FC66_RS01075

106. L-valine reversible transport via proton symport
   H+ [extracellular] + L-valine [extracellular] <=> H+ [cytoplasm] + L-valine [cytoplasm]
   Genes: FC66_RS04860

107. xanthine transport in via proton symport
   H+ [extracellular] + Xanthine [extracellular] => H+ [cytoplasm] + Xanthine [cytoplasm]
   Genes: FC66_RS06870

108. D-Xylose Reversible Transport
   aldehydo-D-xylose [extracellular] <=> aldehydo-D-xylose [cytoplasm]
   Genes: FC66_RS03840

109. zinc transport via ABC system, EC 3.6.3.5
   ATP [cytoplasm] + H2O [cytoplasm] + Zinc [extracellular] => ADP [cytoplasm] + H+ [cytoplasm] + phosphate [cytoplasm] + Zinc [cytoplasm]
   Genes: FC66_RS07225 and FC66_RS07220 and FC66_RS07230

110. Major Facilitator (Mfs) Tcdb:2.A.18.6.3
   L-glutamate [extracellular] + Sodium [extracellular] => L-glutamate [cytoplasm] + Sodium [cytoplasm]
   Genes: FC66_RS02275 or FC66_RS04100

111. Major Facilitator(MFS) TCDB:2.A.1.14.6
   Chloride [extracellular] <=> Chloride [cytoplasm]

112. Copper transport via ABC system, EC 3.6.3.4
   ATP [cytoplasm] + Cu2+ [extracellular] + H2O [cytoplasm] => ADP [cytoplasm] + Cu2+ [cytoplasm] + H+ [cytoplasm] + phosphate [cytoplasm]
   Genes: FC66_RS03360 or FC66_RS05585

113. Copper export via ATPase, EC 3.6.3, 3.6.3.4
   ATP [cytoplasm] + Cu2+ [cytoplasm] + H2O [cytoplasm] => ADP [cytoplasm] + Cu2+ [extracellular] + H+ [cytoplasm] + phosphate [cytoplasm]
   Genes: FC66_RS03360 or FC66_RS05585

114. potassium transport via uniport reversible (facilitated diffusion)
   potassium [extracellular] <=> potassium [cytoplasm]

115. potassium proton antiporter irreversible
   H+ [extracellular] + potassium [cytoplasm] => H+ [cytoplasm] + potassium [extracellular]
   Genes: FC66_RS06915 or FC66_RS00480

116. magnesium transport via ABC system, EC 3.6.3.2
   ATP [cytoplasm] + H2O [cytoplasm] + magnesium [extracellular] => ADP [cytoplasm] + H+ [cytoplasm] + magnesium [cytoplasm] + phosphate [cytoplasm]

117. magnesium transport in/out via permease (no H+)
   magnesium [cytoplasm] <=> magnesium [extracellular]
   Genes: FC66_RS02845

118. D-ribose transport out via ABC system
   ATP [cytoplasm] + H2O [cytoplasm] + D-ribose [cytoplasm] => ADP [cytoplasm] + H+ [cytoplasm] + phosphate [cytoplasm] + D-ribose [extracellular]
   Genes: FC66_RS07040 and unknown genes

119. D-ribose transport via ABC system, EC 3.6.3.17
   ATP [cytoplasm] + H2O [cytoplasm] + D-ribose [extracellular] => ADP [cytoplasm] + H+ [cytoplasm] + phosphate [cytoplasm] + D-ribose [cytoplasm]
   Genes: unknown gene and FC66_RS07040 and unknown genes